Organism: Elaeis guineensis
Source: MapMan bin assignment (PLAZA 5.0)

Genes assigned to this bin (3):
- p5.00_sc00025_p0075
- p5.00_sc00007_p0301
- p5.00_sc00009_p0091

MapMan bin: Protein modification > cysteine disulfide formation > endoplasmic reticulum > protein disulfide isomerase (PDI-S)
Identifier: 18.12.1.6
Parent bin: Protein modification > cysteine disulfide formation > endoplasmic reticulum
